One carbon pool by folate - Liberibacter crescens
KEGG pathway lcc00670
Organism: Liberibacter crescens (Prokaryotes > Bacteria > Alphaproteobacteria > Liberibacter)
The steps and any description are KEGG's general ones. This genome's genes are matched to them by orthology.
Class: Metabolism > Metabolism of cofactors and vitamins

C1-unit interconversion, prokaryotes (module M00140, partly present):
1. Tetrahydrofolate <=> 5,10-Methylenetetrahydrofolate. 5,10-Methylenetetrahydrofolate + Glycine + H2O <=> Tetrahydrofolate + L-Serine (R00945, EC 2.1.2.1). Catalysed by glycine hydroxymethyltransferase: B488_10890.
2. 5,10-Methylenetetrahydrofolate <=> 5,10-Methenyltetrahydrofolate. 5,10-Methylenetetrahydrofolate + NADP+ <=> 5,10-Methenyltetrahydrofolate + NADPH (R01220, EC 1.5.1.5). Catalysed by methylenetetrahydrofolate dehydrogenase (NADP+) / methenyltetrahydrofolate cyclohydrolase: B488_03910.
3. 5,10-Methenyltetrahydrofolate <=> 10-Formyltetrahydrofolate. 5,10-Methenyltetrahydrofolate + H2O <=> 10-Formyltetrahydrofolate + H+ (R01655, EC 3.5.4.9). Catalysed by methylenetetrahydrofolate dehydrogenase (NADP+) / methenyltetrahydrofolate cyclohydrolase: B488_03910.
4. 10-Formyltetrahydrofolate <=> Tetrahydrofolate. Reaction R00943. No gene is listed for this step.

Further reactions:
- L-Methionine => S-Adenosyl-L-methionine. Orthophosphate + Diphosphate + S-Adenosyl-L-methionine <=> ATP + L-Methionine + H2O (R00177, EC 2.5.1.6). Catalysed by S-adenosylmethionine synthetase: B488_01620.
- 5,10-Methylenetetrahydrofolate <=> Dihydrofolate. dUMP + 5,10-Methylenetetrahydrofolate <=> Dihydrofolate + dTMP (R02101, EC 2.1.1.45). Catalysed by thymidylate synthase: B488_06340.
- Dihydrofolate <=> Tetrahydrofolate. Tetrahydrofolate + NAD+ <=> Dihydrofolate + NADH + H+ (R00936, EC 1.5.1.3). Catalysed by dihydrofolate reductase: B488_06350.
- Dihydrofolate <=> Tetrahydrofolate. Tetrahydrofolate + NADP+ <=> Dihydrofolate + NADPH + H+ (R00939, EC 1.5.1.3). Catalysed by dihydrofolate reductase: B488_06350.
- Folinic acid => 5,10-Methenyltetrahydrofolate. ATP + Folinic acid + H+ <=> ADP + Orthophosphate + 5,10-Methenyltetrahydrofolate (R02301, EC 6.3.3.2). Catalysed by 5-formyltetrahydrofolate cyclo-ligase: B488_12220.
- 5,10-Methenyltetrahydrofolate => Tetrahydrofolate. 5'-Phosphoribosylglycinamide + 5,10-Methenyltetrahydrofolate + H2O <=> 5'-Phosphoribosyl-N-formylglycinamide + Tetrahydrofolate (R04326, EC 2.1.2.2). Catalysed by phosphoribosylglycinamide formyltransferase 1: B488_10740.
- 10-Formyltetrahydrofolate => Tetrahydrofolate. 10-Formyltetrahydrofolate + H2O <=> Formate + Tetrahydrofolate (R00944, EC 3.5.1.10). Catalysed by formyltetrahydrofolate deformylase: B488_10070.
- 10-Formyltetrahydrofolate <=> Tetrahydrofolate. 10-Formyltetrahydrofolate + 5'-Phosphoribosylglycinamide <=> Tetrahydrofolate + 5'-Phosphoribosyl-N-formylglycinamide (R04325, EC 2.1.2.2). Catalysed by phosphoribosylglycinamide formyltransferase 1: B488_10740.
- 10-Formyltetrahydrofolate <=> Tetrahydrofolate. 10-Formyltetrahydrofolate + 1-(5'-Phosphoribosyl)-5-amino-4-imidazolecarboxamide <=> Tetrahydrofolate + 1-(5'-Phosphoribosyl)-5-formamido-4-imidazolecarboxamide (R04560, EC 2.1.2.3). Catalysed by phosphoribosylaminoimidazolecarboxamide formyltransferase / IMP cyclohydrolase: B488_12320.
- Folate => Tetrahydrofolate. Tetrahydrofolate + 2 NAD+ <=> Folate + 2 NADH + 2 H+ (R00937, EC 1.5.1.3). Catalysed by dihydrofolate reductase: B488_06350.
- Folate => Tetrahydrofolate. Tetrahydrofolate + 2 NADP+ <=> Folate + 2 NADPH + 2 H+ (R00940, EC 1.5.1.3). Catalysed by dihydrofolate reductase: B488_06350.
- Folate <=> Dihydrofolate. Dihydrofolate + NAD+ <=> Folate + NADH + H+ (R02235, EC 1.5.1.3). Catalysed by dihydrofolate reductase: B488_06350.
- Folate <=> Dihydrofolate. Dihydrofolate + NADP+ <=> Folate + NADPH + H+ (R02236, EC 1.5.1.3). Catalysed by dihydrofolate reductase: B488_06350.

Other genes on the map:
- B488_07400: Dihydrolipoamide dehydrogenase of 2-oxoglutarate dehydrogenase [K00382; EC 1.8.1.4]
- B488_11040: Dihydrolipoamide dehydrogenase of pyruvate dehydrogenase complex [K00382; EC 1.8.1.4]
